RNA processing > pre-mRNA splicing > U2-type-intron-specific major spliceosome > U1 small nuclear ribonucleoprotein particle (snRNP) > protein factor (U1-70K)
Ceratophyllum demersum, MapMan bin assignment (PLAZA 5.0)

Identifier: 16.2.1.1.1
Parent bin: RNA processing > pre-mRNA splicing > U2-type-intron-specific major spliceosome > U1 small nuclear ribonucleoprotein particle (snRNP)

Genes assigned to this bin (2):
- CDE03G0295
- CDE04G0203
